Carbohydrate-active enzymes of one genome, by CAZy family (locus or protein name [GenBank protein]).
Glycoside Hydrolases (GH) in 22 proteins; GlycosylTransferases (GT) in 21 proteins; Carbohydrate Esterases (CE) in 1 proteins; Carbohydrate-Binding Modules (CBM) in 10 proteins

GH2
  L593_05990 [AGN01147.1]
GH3
  L593_01725 [AGN00298.1]
  L593_08905 [AGN01726.1]
  L593_07345 [AGN01414.1]
GH5
  L593_05380 [AGN01025.1]
  L593_12875 [AGN02514.1]
  L593_12880 [AGN02515.1]
  L593_12885 [AGN02516.1]
GH9
  L593_12325 [AGN02404.1]
GH37
  L593_00600 [AGN00075.1]
GH81
  L593_10150 [AGN01975.1]
GH88
  L593_06510 [AGN01249.1]
GH99
  L593_09755 [AGN01896.1]
GH140
  L593_00765 [AGN00108.1]
GH179
  L593_00610 [AGN00077.1]
GHnc
  L593_06625 [AGN01272.1]
GT2
  L593_02835 [AGN00518.1]
  L593_03405 [AGN00632.1]
  L593_04890 [AGN00927.1]
  L593_04930 [AGN00935.1]
  L593_05325 [AGN01014.1]
  L593_07030 [AGN01353.1]
  L593_09530 [AGN01851.1]
  L593_11295 [AGN02204.1]
  L593_13735 [AGN02686.1]
GT4
  L593_00425 [AGN00040.1]
  L593_01235 [AGN00200.1]
  L593_07000 [AGN01347.1]
  L593_09410 [AGN01827.1]
  L593_11325 [AGN02210.1]
  L593_01580 [AGN00269.1]
  L593_04935 (fragment) [AGN00936.1]
  L593_04945 (fragment) [AGN00938.1]
GT66
  L593_04990 [AGN00947.1]
GT75
  L593_09210 [AGN01787.1]
GT81
  L593_09240 [AGN01793.1]
GT83
  L593_07015 [AGN01350.1]
CE14
  L593_06765 [AGN01300.1]
CBM5
  L593_02375 [AGN00426.1]
CBM5+CBM5+GH18
  L593_04100 [AGN00771.1]
  L593_04105 [AGN00772.1]
  L593_04110 [AGN00773.1]
  L593_10665 [AGN02078.1]
CBM5+GH18
  L593_10660 [AGN02077.1]
CBM6+GH16
  L593_01970 [AGN00345.1]
CBM108
  L593_10790 [AGN02103.1]
  L593_01530 [AGN00259.1]
  L593_05180 [AGN00985.1]

This is Salinarchaeum sp. Harcht-Bsk1.